Organism: Methylophaga muralis. Proteins placed by automatic annotation (unreviewed entries).

Member: dTDP-4-dehydrorhamnose reductase (EC 1.1.1.133). Genes: rmlD (A9E74_01310, A0A1E3GSM7)
  dTDP-beta-L-rhamnose + NADP(+) = dTDP-4-dehydro-beta-L-rhamnose + NADPH + H(+) [RHEA:21796]

Pathway: dTDP-L-rhamnose biosynthesis (carbohydrate biosynthesis) in Methylophaga muralis.
